Putrescine biosynthesis via L-ornithine pathway in Nicotiana benthamiana

Class: Amine and polyamine biosynthesis. Proteins placed by automatic annotation (unreviewed entries).

Sub-pathway: putrescine from L-ornithine
Step 1 of 1: ornithine decarboxylase (EC 4.1.1.17). Genes: A8R0T0
  L-ornithine + H(+) = putrescine + CO2 [RHEA:22964]
